DNA2: predicted functional interactions
Reactome functional interaction network. Organism: Homo sapiens.

DNA2 has a predicted functional interaction (classifier score) with ATAD5 (0.93), CDC45 (0.94), CDK1 (0.92), CHAF1B (0.89), CHTF18 (0.88), DBF4 (0.92), DTL (0.89), ERCC6L (0.93), FANCD2 (0.93), FANCI (0.90), FEN1 (0.98), GINS1 (0.92), GINS4 (0.93), LIG1 (0.89), MCM10 (0.93), MCM4 (0.92), MCM8 (0.88), MMS19 (0.89), ORC1 (0.90), PIF1 (0.92), POLQ (0.92), RAD54L (0.91), TOP2A (0.92), WDHD1 (0.97), ZGRF1 (0.89).